Arginine and proline metabolism in Thermodesulfovibrio aggregans TGE P1
Subsystem of EMBL GEMs Thermodesulfovibrio aggregans TGE P1, a genome-scale metabolic model of Thermodesulfovibrio aggregans TGE P1. It holds 24 reactions and 19 genes.
The model file names no subsystems; reactions are grouped by the subsystem or pathway that their identifiers have in BiGG, VMH, KEGG or MetaCyc, so a group may be only a fragment of its pathway.

- N2-Acetyl-L-ornithine + H2O -> Acetate + Ornithine in the cytosol. Acetylornithine deacetylase (EC 3.5.1.16), no gene assigned.
- Carbamoyl phosphate + Ornithine <-> L-Citrulline + H+ + Phosphate in the cytosol. Ornithine carbamoyltransferase (EC 2.1.3.3), encoded by WP_059176930.1.
- L-Aspartate + ATP + L-Citrulline -> AMP + N(omega)-(L-Arginino)succinate + H+ + Diphosphate in the cytosol. Argininosuccinate synthase (EC 6.3.4.5), encoded by WP_059175546.1.
- N(omega)-(L-Arginino)succinate <-> L-Arginine + Fumarate in the cytosol. Argininosuccinate lyase (EC 4.3.2.1), encoded by WP_059177041.1.
- H+ + Ornithine -> CO2 + Putrescine in the cytosol. Ornithine Decarboxylase (EC 4.1.1.17), encoded by WP_059176154.1.
- S-Adenosylmethioninamine + Putrescine -> 5-Methylthioadenosine + H+ + Spermidine in the cytosol. Spermidine synthase (EC 2.5.1.16), encoded by WP_059176153.1.
- 5-Methylthioadenosine + Phosphate -> Adenine + 5-Methylthio-5-deoxy-D-ribose 1-phosphate in the cytosol. 5  methylthioadenosine phosphorylase (EC 2.4.2.28), encoded by WP_059175502.1.
- 5-Methylthio-5-deoxy-D-ribose 1-phosphate <-> 5-Methylthio-5-deoxy-D-ribulose 1-phosphate in the cytosol. 5-methylthioribose-1-phosphate isomerase (EC 5.3.1.23), encoded by WP_059177264.1.
- 5-Methylthio-5-deoxy-D-ribulose 1-phosphate -> H2O + 2,3-diketo-5-methylthio-1-phosphopentane in the cytosol. 5-Methylthio-5-deoxy-D-ribulose 1-phosphate dehydratase (EC 4.2.1.109), no gene assigned.
- H2O + O2 + 2,3-diketo-5-methylthio-1-phosphopentane -> Formate + 2 H+ + Phosphate + 2-keto-4-methylthiobutyrate in the cytosol. 2,3-diketo-5-methylthio-1-phosphopentane degradation reaction, no gene assigned.
- L-Glutamate + 2-keto-4-methylthiobutyrate -> 2-Oxoglutarate + L-Methionine in the cytosol. 2-keto-4-methylthiobutyrate transamination (EC 2.6.1.5, 2.6.1.57), encoded by WP_059176455.1.
- 4-Aminobutanoate + 2-Oxoglutarate -> L-Glutamate + Succinic semialdehyde in the cytosol. 4-aminobutyrate transaminase (EC 2.6.1.19), encoded by WP_059176068.1.
- Acetyl-CoA + L-Glutamate -> N-Acetyl-L-glutamate + CoA + H+ in the cytosol. N-acetylglutamate synthase (EC 2.3.1.1), encoded by WP_059175530.1.
- N-Acetyl-L-glutamate + ATP -> N-Acetyl-L-glutamyl 5-phosphate + ADP in the cytosol. Acetylglutamate kinase (EC 2.7.2.8), encoded by WP_059177016.1.
- N-Acetyl-L-glutamate 5-semialdehyde + NADP+ + Phosphate <-> N-Acetyl-L-glutamyl 5-phosphate + H+ + NADPH in the cytosol. N-acetyl-g-glutamyl-phosphate reductase (EC 1.2.1.38), encoded by WP_059177137.1.
- N2-Acetyl-L-ornithine + 2-Oxoglutarate <-> N-Acetyl-L-glutamate 5-semialdehyde + L-Glutamate in the cytosol. Acetylornithine transaminase (EC 2.6.1.11), encoded by WP_059176929.1.
- ATP + L-Glutamate -> ADP + L-Glutamate 5-phosphate in the cytosol. Glutamate 5-kinase (EC 2.7.2.11), encoded by WP_059176760.1.
- L-Glutamate 5-phosphate + H+ + NADPH -> L-Glutamate 5-semialdehyde + NADP+ + Phosphate in the cytosol. Glutamate-5-semialdehyde dehydrogenase (EC 1.2.1.41), encoded by WP_059175451.1.
- L-Glutamate 5-semialdehyde -> 1-Pyrroline-5-carboxylate + H+ + H2O in the cytosol. L-glutamate 5-semialdehyde dehydratase (spontaneous), spontaneous (no gene).
- 1-Pyrroline-5-carboxylate + 2 H+ + NADPH -> NADP+ + L-Proline in the cytosol. Pyrroline-5-carboxylate reductase (EC 1.5.1.2), encoded by WP_059175823.1.
- 1-Pyrroline-5-carboxylate + 2 H+ + NADH -> NAD+ + L-Proline in the cytosol. Pyrroline-5-carboxylate reductase(nadh) (EC 1.5.99.8), encoded by WP_059175823.1.
- H+ + NADH + Succinic semialdehyde <-> Gamma-hydroxybutyrate + NAD+ in the cytosol. Gamma-hydroxybutyrate dehydrogenase (NADH) (EC 1.1.1.61), no gene assigned.
- S-Adenosyl-L-methionine + H+ -> S-Adenosylmethioninamine + CO2 in the cytosol. Adenosylmethionine decarboxylase (EC 4.1.1.50), encoded by WP_059175588.1.
- 2 ATP + L-Glutamine + H2O + Bicarbonate -> 2 ADP + Carbamoyl phosphate + L-Glutamate + 2 H+ + Phosphate in the cytosol. Carbamoyl-phosphate synthase (glutamine-hydrolysing) (EC 6.3.5.5), encoded by WP_059176359.1 or (WP_059176359.1 and WP_059176361.1).